Organism: Conservatibacter flavescens. Proteins placed by automatic annotation (unreviewed entries).

Sub-pathway: UDP from UMP (UMPK route)
Step 1 of 1: UMP kinase (EC 2.7.4.22). Genes: pyrH (CVP05_08955, A0A2M8S1G9)
  UMP + ATP = UDP + ADP [RHEA:24400]

Sub-pathway: CTP from UDP
Step 2 of 2: CTP synthase (glutamine hydrolyzing) (EC 6.3.4.2). Genes: pyrG (CVP05_04655, A0A2M8S3J6)
  UTP + L-glutamine + ATP + H2O = CTP + L-glutamate + ADP + phosphate + 2 H(+) [RHEA:26426]
  UTP + NH4(+) + ATP = CTP + ADP + phosphate + 2 H(+) [RHEA:16597]
  L-glutamine + H2O = L-glutamate + NH4(+) [RHEA:15889]

Pathway: CTP biosynthesis via de novo pathway (pyrimidine metabolism) in Conservatibacter flavescens.
